Polypeptide chain elongation in Bifidobacterium hapali

Class: Protein biosynthesis. Proteins placed by automatic annotation (unreviewed entries).

Other members. Genes: efp (BHAP_1512, A0A261FXR0)
